EMBL GEMs Martelella mediterranea DSM 17316 MACL11: Glycerolipid metabolism
Organism: Martelella mediterranea DSM 17316 MACL11
3 reactions and 6 genes.
The model file names no subsystems; reactions are grouped by the subsystem or pathway that their identifiers have in BiGG, VMH, KEGG or MetaCyc, so a group may be only a fragment of its pathway.

reaction | equation | compartment | EC | gene rule | PMID
ALCD19y: Alcohol dehydrogenase  glycerol  NADP | D-Glyceraldehyde + H+ + NADPH => Glycerol + NADP+ | cytosol | 1.1.1.72 | WP_018065442.1 or WP_018067225.1 | -
DHAK: Dihydroxyacetone kinase | ATP + Dihydroxyacetone => ADP + Dihydroxyacetone phosphate + H+ | cytosol | 2.7.1.29 | WP_018062685.1 or WP_026173895.1 | -
GLYALDDr: D-Glyceraldehyde dehydrogenase | D-Glyceraldehyde + H2O + NAD+ => (R)-Glycerate + 2 H+ + NADH | cytosol | 1.2.1.3 | WP_018064298.1 or WP_018065272.1 | -

Genes: WP_018065442.1, WP_018067225.1, WP_018062685.1, WP_026173895.1, WP_018064298.1, WP_018065272.1